Pathway: Bacterial secretion system - Brevibacillus borstelensis
KEGG pathway bbor03070
Organism: Brevibacillus borstelensis (Prokaryotes > Bacteria > Bacilli > Brevibacillus)
Genes are placed on KEGG's reference pathway by orthology. The organism may not use every step.
Only part of this genome's gene assignments is listed here.
Class: Environmental Information Processing > Membrane transport

[Genes]
- secA2 (RFB14_02280): preprotein translocase subunit SecA [K03070; EC 7.4.2.8]
- secE (RFB14_25490): preprotein translocase subunit SecE [K03073]
- secF (RFB14_17440): preprotein translocase subunit SecF [K03074]
- secG (RFB14_03005): preprotein translocase subunit SecG [K03075]
- secY (RFB14_25290): preprotein translocase subunit SecY [K03076]
- ffh (RFB14_10920): signal recognition particle subunit SRP54 [K03106; EC 3.6.5.4]
- ftsY (RFB14_10910): fused signal recognition particle receptor [K03110]
- tatC (RFB14_20110): sec-independent protein translocase protein TatC [K03118]
- tatC (RFB14_23155): sec-independent protein translocase protein TatC [K03118]
- tatC (RFB14_25665): sec-independent protein translocase protein TatC [K03118]
- yajC (RFB14_17475): preprotein translocase subunit YajC [K03210]
- secD (RFB14_17445): SecD/SecF fusion protein [K12257]
